Lipid metabolism > fatty acid biosynthesis > acetyl-CoA generation > plastidial pyruvate dehydrogenase complex > E1 pyruvate dehydrogenase subcomplex > subunit beta
Brachypodium distachyon, MapMan bin assignment (PLAZA 5.0)

Identifier: 5.1.2.2.1.2
Parent bin: Lipid metabolism > fatty acid biosynthesis > acetyl-CoA generation > plastidial pyruvate dehydrogenase complex > E1 pyruvate dehydrogenase subcomplex

Genes assigned to this bin (2):
- LOC100827441 (pyruvate dehydrogenase E1 component subunit beta-4, chloroplastic)
- LOC100835788 (pyruvate dehydrogenase E1 component subunit beta-3, chloroplastic)
